Nitrate reduction (assimilation) in Pseudomonas jilinensis

Class: Nitrogen metabolism. Proteins placed by automatic annotation (unreviewed entries).

Other members. Genes: C2846_11250 (A0A396RWF7)
